Threonine biosynthesis in Paraburkholderia xenovorans LB400

Genome GCF_000013645.1 (Betaproteobacteria); 2 of 3 orthologous groups present.

- SrkA, Homoserine kinase (COG2334; EC 2.7.1.39): BXE_RS00510 (WP_038458422.1, 342 aa), BXE_RS23000 (WP_011490533.1, 331 aa)
- ThrC, Threonine synthase (COG0498; EC 4.2.3.1): BXE_RS10200 (WP_011488230.1, 483 aa)
Not found in this genome: ThrB (COG0083)
